Protein neddylation in Microchloropsis gaditana

Class: Protein modification. Proteins placed by automatic annotation (unreviewed entries).

Other members. Genes: Naga_100180g2 (W7TVT9)
